RNA biosynthesis > RNA polymerase II-dependent transcription > transcription elongation > SPT4-SPT5 transcription elongation complex > component SPT5
Capsicum annuum, MapMan bin assignment (PLAZA 5.0)

Identifier: 15.3.5.3.2
Parent bin: RNA biosynthesis > RNA polymerase II-dependent transcription > transcription elongation > SPT4-SPT5 transcription elongation complex

Genes assigned to this bin (2):
- CAN.G1045.24
- CAN.G134.92
